One subsystem of EMBL GEMs Psychroflexus halocasei DSM 23581, a genome-scale metabolic model of Psychroflexus halocasei DSM 23581: 3 reactions and 1 gene.
The model file names no subsystems; reactions are grouped by the subsystem or pathway that their identifiers have in BiGG, VMH, KEGG or MetaCyc, so a group may be only a fragment of its pathway.

reaction | equation | compartment | EC | gene rule | PMID
Betaine-homocysteine S-methyltransferase | Glycine betaine + L-Homocysteine => L-Methionine + N,N-Dimethylglycine | cytosol | 2.1.1.5 | - | -
DMGDH | FAD + H2O + N,N-Dimethylglycine <=> FADH2 + Formaldehyde + Sarcosine | cytosol | - | - | -
Glycine-cleavage complex | Glycine + H+ + Lipoylprotein => CO2 + S Aminomethyldihydrolipoylprotein | cytosol | 1.4.4.2 | WP_093237618.1 | -

Subsystem: Glycine, serine and threonine metabolism